Organism: Fragaria vesca
Source: MapMan bin assignment (PLAZA 5.0)

Genes assigned to this bin (3):
- FvH4_6g27780
- FvH4_2g37610
- FvH4_6g48450

MapMan bin: Protein homeostasis > proteolysis > metallopeptidase activities > FtsH endopeptidase activities > FtsH plastidial protease complexes > component FtsH1/2/5/6/8
Identifier: 19.4.5.8.2.1
Parent bin: Protein homeostasis > proteolysis > metallopeptidase activities > FtsH endopeptidase activities > FtsH plastidial protease complexes
